Nitrate reduction (denitrification) in Roseobacter denitrificans OCh 114

Class: Nitrogen metabolism. Proteins placed by automatic annotation (unreviewed entries).

Sub-pathway: dinitrogen from nitrate
Step 4 of 4: nitrous-oxide reductase (EC 1.7.2.4). Genes: nosZ (RD1_1547, Q16A17)
  N2 + 2 Fe(III)-[cytochrome c] + H2O = nitrous oxide + 2 Fe(II)-[cytochrome c] + 2 H(+) [RHEA:43108]
